XMP biosynthesis via salvage pathway in Neorhizobium alkalisoli

Class: Purine metabolism. Proteins placed by automatic annotation (unreviewed entries).

Sub-pathway: XMP from xanthine
Step 1 of 1: xanthine phosphoribosyltransferase (EC 2.4.2.22); hypoxanthine phosphoribosyltransferase (EC 2.4.2.8). Genes: gpt (FHW37_102115, A0A561R1J6)
  XMP + diphosphate = xanthine + 5-phospho-alpha-D-ribose 1-diphosphate [RHEA:10800]
  GMP + diphosphate = guanine + 5-phospho-alpha-D-ribose 1-diphosphate [RHEA:25424]
  IMP + diphosphate = hypoxanthine + 5-phospho-alpha-D-ribose 1-diphosphate [RHEA:17973]
